Pathway: Fatty acid biosynthesis - Burkholderia oklahomensis EO147
KEGG pathway bok00061
Organism: Burkholderia oklahomensis EO147 (Prokaryotes > Bacteria > Betaproteobacteria > Burkholderia)
Genes are placed on KEGG's reference pathway by orthology. The organism may not use every step.
Class: Metabolism > Lipid metabolism

## Fatty acid biosynthesis, elongation (module M00083, complete in this genome)
1) Acetyl-[acyl-carrier protein] + Malonyl-[acyl-carrier protein] => Acetoacetyl-[acp]. Acetyl-[acyl-carrier protein] + Malonyl-[acyl-carrier protein] <=> Acetoacetyl-[acp] + CO2 + Acyl-carrier protein (R04355, EC 2.3.1.179). Catalysed by 3-oxoacyl-[acyl-carrier-protein] synthase II: fabF (DM82_2058), DM82_2183.
2) Acetoacetyl-[acp] <=> (3R)-3-Hydroxybutanoyl-[acyl-carrier protein]. (3R)-3-Hydroxybutanoyl-[acyl-carrier protein] + NADP+ <=> Acetoacetyl-[acp] + NADPH + H+ (R04533, EC 1.1.1.100). Catalysed by 3-oxoacyl-[acyl-carrier protein] reductase: DM82_1683, fabG (DM82_2060), DM82_449, DM82_5039, DM82_5433, DM82_576, DM82_6335.
3) (3R)-3-Hydroxybutanoyl-[acyl-carrier protein] <=> But-2-enoyl-[acyl-carrier protein]. (3R)-3-Hydroxybutanoyl-[acyl-carrier protein] <=> But-2-enoyl-[acyl-carrier protein] + H2O (R04428, EC 4.2.1.59). Catalysed by 3-hydroxyacyl-[acyl-carrier-protein] dehydratase: fabZ (DM82_1732).
4) But-2-enoyl-[acyl-carrier protein] <=> Butyryl-[acp]. Butyryl-[acp] + NAD+ <=> But-2-enoyl-[acyl-carrier protein] + NADH + H+ (R04429, EC 1.3.1.9). Catalysed by enoyl-[acyl-carrier protein] reductase I: DM82_1793, DM82_4814; enoyl-[acyl-carrier protein] reductase / trans-2-enoyl-CoA reductase (NAD+): DM82_919. Alternatively: Butyryl-[acp] + NADP+ <=> But-2-enoyl-[acyl-carrier protein] + NADPH + H+ (R04430, EC 1.3.1.10). Catalysed by enoyl-[acyl-carrier protein] reductase I: DM82_1793, DM82_4814.
5) Butyryl-[acp] + Malonyl-[acyl-carrier protein] => 3-Oxohexanoyl-[acp]. Butyryl-[acp] + Malonyl-[acyl-carrier protein] <=> 3-Oxohexanoyl-[acp] + CO2 + Acyl-carrier protein (R04952, EC 2.3.1.179). Catalysed by 3-oxoacyl-[acyl-carrier-protein] synthase II: fabF, DM82_2183.
6) 3-Oxohexanoyl-[acp] <=> (3R)-3-Hydroxyhexanoyl-[acyl-carrier protein]. (3R)-3-Hydroxyhexanoyl-[acyl-carrier protein] + NADP+ <=> 3-Oxohexanoyl-[acp] + NADPH + H+ (R04953, EC 1.1.1.100). Catalysed by 3-oxoacyl-[acyl-carrier protein] reductase: DM82_1683, fabG, DM82_449, DM82_5039, DM82_5433, DM82_576, DM82_6335.
7) (3R)-3-Hydroxyhexanoyl-[acyl-carrier protein] <=> trans-Hex-2-enoyl-[acp]. (3R)-3-Hydroxyhexanoyl-[acyl-carrier protein] <=> trans-Hex-2-enoyl-[acp] + H2O (R04954, EC 4.2.1.59). Catalysed by 3-hydroxyacyl-[acyl-carrier-protein] dehydratase: fabZ.
8) trans-Hex-2-enoyl-[acp] <=> Hexanoyl-[acp]. Hexanoyl-[acp] + NAD+ <=> trans-Hex-2-enoyl-[acp] + NADH + H+ (R04955, EC 1.3.1.9). Catalysed by enoyl-[acyl-carrier protein] reductase I: DM82_1793, DM82_4814; enoyl-[acyl-carrier protein] reductase / trans-2-enoyl-CoA reductase (NAD+): DM82_919. Alternatively: Hexanoyl-[acp] + NADP+ <=> trans-Hex-2-enoyl-[acp] + NADPH + H+ (R04956, EC 1.3.1.10). Catalysed by enoyl-[acyl-carrier protein] reductase I: DM82_1793, DM82_4814.
9) Hexanoyl-[acp] + Malonyl-[acyl-carrier protein] => 3-Oxooctanoyl-[acp]. Hexanoyl-[acp] + Malonyl-[acyl-carrier protein] <=> 3-Oxooctanoyl-[acp] + CO2 + Acyl-carrier protein (R04957, EC 2.3.1.179). Catalysed by 3-oxoacyl-[acyl-carrier-protein] synthase II: fabF, DM82_2183.
10) 3-Oxooctanoyl-[acp] <=> (3R)-3-Hydroxyoctanoyl-[acyl-carrier protein]. (3R)-3-Hydroxyoctanoyl-[acyl-carrier protein] + NADP+ <=> 3-Oxooctanoyl-[acp] + NADPH + H+ (R04536, EC 1.1.1.100). Catalysed by 3-oxoacyl-[acyl-carrier protein] reductase: DM82_1683, fabG, DM82_449, DM82_5039, DM82_5433, DM82_576, DM82_6335.
11) (3R)-3-Hydroxyoctanoyl-[acyl-carrier protein] <=> trans-Oct-2-enoyl-[acp]. (3R)-3-Hydroxyoctanoyl-[acyl-carrier protein] <=> trans-Oct-2-enoyl-[acp] + H2O (R04537, EC 4.2.1.59). Catalysed by 3-hydroxyacyl-[acyl-carrier-protein] dehydratase: fabZ.
12) trans-Oct-2-enoyl-[acp] <=> Octanoyl-[acp]. Octanoyl-[acp] + NAD+ <=> trans-Oct-2-enoyl-[acp] + NADH + H+ (R04958, EC 1.3.1.9). Catalysed by enoyl-[acyl-carrier protein] reductase I: DM82_1793, DM82_4814; enoyl-[acyl-carrier protein] reductase / trans-2-enoyl-CoA reductase (NAD+): DM82_919. Alternatively: Octanoyl-[acp] + NADP+ <=> trans-Oct-2-enoyl-[acp] + NADPH + H+ (R04959, EC 1.3.1.10). Catalysed by enoyl-[acyl-carrier protein] reductase I: DM82_1793, DM82_4814.
13) Octanoyl-[acp] + Malonyl-[acyl-carrier protein] => 3-Oxodecanoyl-[acp]. Octanoyl-[acp] + Malonyl-[acyl-carrier protein] <=> 3-Oxodecanoyl-[acp] + CO2 + Acyl-carrier protein (R04960, EC 2.3.1.179). Catalysed by 3-oxoacyl-[acyl-carrier-protein] synthase II: fabF, DM82_2183.
14) 3-Oxodecanoyl-[acp] <=> (3R)-3-Hydroxydecanoyl-[acyl-carrier protein]. (3R)-3-Hydroxydecanoyl-[acyl-carrier protein] + NADP+ <=> 3-Oxodecanoyl-[acp] + NADPH (R04534, EC 1.1.1.100). Catalysed by 3-oxoacyl-[acyl-carrier protein] reductase: DM82_1683, fabG, DM82_449, DM82_5039, DM82_5433, DM82_576, DM82_6335.
15) (3R)-3-Hydroxydecanoyl-[acyl-carrier protein] <=> trans-Dec-2-enoyl-[acp]. (3R)-3-Hydroxydecanoyl-[acyl-carrier protein] <=> trans-Dec-2-enoyl-[acp] + H2O (R04535, EC 4.2.1.59). Catalysed by 3-hydroxyacyl-[acyl-carrier-protein] dehydratase: fabZ.
16) trans-Dec-2-enoyl-[acp] <=> Decanoyl-[acp]. Decanoyl-[acp] + NAD+ <=> trans-Dec-2-enoyl-[acp] + NADH + H+ (R04961, EC 1.3.1.9). Catalysed by enoyl-[acyl-carrier protein] reductase I: DM82_1793, DM82_4814; enoyl-[acyl-carrier protein] reductase / trans-2-enoyl-CoA reductase (NAD+): DM82_919. Alternatively: Decanoyl-[acp] + NADP+ <=> trans-Dec-2-enoyl-[acp] + NADPH + H+ (R04962, EC 1.3.1.10). Catalysed by enoyl-[acyl-carrier protein] reductase I: DM82_1793, DM82_4814.
17) Decanoyl-[acp] + Malonyl-[acyl-carrier protein] => 3-Oxododecanoyl-[acp]. Decanoyl-[acp] + Malonyl-[acyl-carrier protein] <=> 3-Oxododecanoyl-[acp] + CO2 + Acyl-carrier protein (R04963, EC 2.3.1.179). Catalysed by 3-oxoacyl-[acyl-carrier-protein] synthase II: fabF, DM82_2183.
18) 3-Oxododecanoyl-[acp] <=> (3R)-3-Hydroxydodecanoyl-[acyl-carrier protein]. (3R)-3-Hydroxydodecanoyl-[acyl-carrier protein] + NADP+ <=> 3-Oxododecanoyl-[acp] + NADPH + H+ (R04964, EC 1.1.1.100). Catalysed by 3-oxoacyl-[acyl-carrier protein] reductase: DM82_1683, fabG, DM82_449, DM82_5039, DM82_5433, DM82_576, DM82_6335.
19) (3R)-3-Hydroxydodecanoyl-[acyl-carrier protein] <=> trans-Dodec-2-enoyl-[acp]. (3R)-3-Hydroxydodecanoyl-[acyl-carrier protein] <=> trans-Dodec-2-enoyl-[acp] + H2O (R04965, EC 4.2.1.59). Catalysed by 3-hydroxyacyl-[acyl-carrier-protein] dehydratase: fabZ.
20) trans-Dodec-2-enoyl-[acp] <=> Dodecanoyl-[acyl-carrier protein]. Dodecanoyl-[acyl-carrier protein] + NAD+ <=> trans-Dodec-2-enoyl-[acp] + NADH + H+ (R04724, EC 1.3.1.9). Catalysed by enoyl-[acyl-carrier protein] reductase I: DM82_1793, DM82_4814; enoyl-[acyl-carrier protein] reductase / trans-2-enoyl-CoA reductase (NAD+): DM82_919. Alternatively: Dodecanoyl-[acyl-carrier protein] + NADP+ <=> trans-Dodec-2-enoyl-[acp] + NADPH + H+ (R04725, EC 1.3.1.10). Catalysed by enoyl-[acyl-carrier protein] reductase I: DM82_1793, DM82_4814.
21) Dodecanoyl-[acyl-carrier protein] + Malonyl-[acyl-carrier protein] => 3-Oxotetradecanoyl-[acp]. Dodecanoyl-[acyl-carrier protein] + Malonyl-[acyl-carrier protein] <=> 3-Oxotetradecanoyl-[acp] + CO2 + Acyl-carrier protein (R04726, EC 2.3.1.179). Catalysed by 3-oxoacyl-[acyl-carrier-protein] synthase II: fabF, DM82_2183.
22) 3-Oxotetradecanoyl-[acp] <=> (3R)-3-Hydroxytetradecanoyl-[acyl-carrier protein]. (3R)-3-Hydroxytetradecanoyl-[acyl-carrier protein] + NADP+ <=> 3-Oxotetradecanoyl-[acp] + NADPH + H+ (R04566, EC 1.1.1.100). Catalysed by 3-oxoacyl-[acyl-carrier protein] reductase: DM82_1683, fabG, DM82_449, DM82_5039, DM82_5433, DM82_576, DM82_6335.
23) (3R)-3-Hydroxytetradecanoyl-[acyl-carrier protein] <=> trans-Tetradec-2-enoyl-[acp]. (3R)-3-Hydroxytetradecanoyl-[acyl-carrier protein] <=> trans-Tetradec-2-enoyl-[acp] + H2O (R04568, EC 4.2.1.59). Catalysed by 3-hydroxyacyl-[acyl-carrier-protein] dehydratase: fabZ.
24) trans-Tetradec-2-enoyl-[acp] <=> Tetradecanoyl-[acp]. Tetradecanoyl-[acp] + NAD+ <=> trans-Tetradec-2-enoyl-[acp] + NADH + H+ (R04966, EC 1.3.1.9). Catalysed by enoyl-[acyl-carrier protein] reductase I: DM82_1793, DM82_4814; enoyl-[acyl-carrier protein] reductase / trans-2-enoyl-CoA reductase (NAD+): DM82_919. Alternatively: Tetradecanoyl-[acp] + NADP+ <=> trans-Tetradec-2-enoyl-[acp] + NADPH + H+ (R04967, EC 1.3.1.10). Catalysed by enoyl-[acyl-carrier protein] reductase I: DM82_1793, DM82_4814.
25) Tetradecanoyl-[acp] + Malonyl-[acyl-carrier protein] => 3-Oxohexadecanoyl-[acp]. Tetradecanoyl-[acp] + Malonyl-[acyl-carrier protein] <=> 3-Oxohexadecanoyl-[acp] + CO2 + Acyl-carrier protein (R04968, EC 2.3.1.179). Catalysed by 3-oxoacyl-[acyl-carrier-protein] synthase II: fabF, DM82_2183.
26) 3-Oxohexadecanoyl-[acp] <=> (3R)-3-Hydroxypalmitoyl-[acyl-carrier protein]. (3R)-3-Hydroxypalmitoyl-[acyl-carrier protein] + NADP+ <=> 3-Oxohexadecanoyl-[acp] + NADPH + H+ (R04543, EC 1.1.1.100). Catalysed by 3-oxoacyl-[acyl-carrier protein] reductase: DM82_1683, fabG, DM82_449, DM82_5039, DM82_5433, DM82_576, DM82_6335.
27) (3R)-3-Hydroxypalmitoyl-[acyl-carrier protein] <=> trans-Hexadec-2-enoyl-[acp]. (3R)-3-Hydroxypalmitoyl-[acyl-carrier protein] <=> trans-Hexadec-2-enoyl-[acp] + H2O (R04544, EC 4.2.1.59). Catalysed by 3-hydroxyacyl-[acyl-carrier-protein] dehydratase: fabZ.
28) trans-Hexadec-2-enoyl-[acp] <=> Hexadecanoyl-[acp]. Hexadecanoyl-[acp] + NAD+ <=> trans-Hexadec-2-enoyl-[acp] + NADH + H+ (R04969, EC 1.3.1.9). Catalysed by enoyl-[acyl-carrier protein] reductase I: DM82_1793, DM82_4814; enoyl-[acyl-carrier protein] reductase / trans-2-enoyl-CoA reductase (NAD+): DM82_919. Alternatively: Hexadecanoyl-[acp] + NADP+ <=> trans-Hexadec-2-enoyl-[acp] + NADPH + H+ (R04970, EC 1.3.1.10). Catalysed by enoyl-[acyl-carrier protein] reductase I: DM82_1793, DM82_4814.

## Fatty acid biosynthesis, initiation (module M00082, complete in this genome)
1) Acetyl-CoA <=> Malonyl-CoA. ATP + Acetyl-CoA + HCO3- <=> ADP + Orthophosphate + Malonyl-CoA (R00742, EC 6.4.1.2). Catalysed by acetyl-CoA carboxylase, biotin carboxylase subunit: DM82_1349, accC (DM82_2648), accC (DM82_4198); acetyl-CoA carboxylase carboxyl transferase subunit alpha: accA (DM82_1843), accA (DM82_4837); acetyl-CoA carboxylase carboxyl transferase subunit beta: accD (DM82_5945); acetyl-CoA carboxylase biotin carboxyl carrier protein: accB (DM82_2647), DM82_4199.
2) Malonyl-CoA => Malonyl-[acyl-carrier protein]. Malonyl-CoA + Acyl-carrier protein <=> CoA + Malonyl-[acyl-carrier protein] (R01626, EC 2.3.1.39). Catalysed by [acyl-carrier-protein] S-malonyltransferase: fabD (DM82_2061), mdcH (DM82_777).
3) From the substrate of step 1: Acetyl-CoA => Acetyl-[acyl-carrier protein]. Reaction R01624. No gene is listed for this step.
4) Acetyl-[acyl-carrier protein] + Malonyl-[acyl-carrier protein] => Acetoacetyl-[acp]. Reaction R04355 (fabF, DM82_2183), as in step 1 of module M00083.
- Alternative to steps 3-4: Acetyl-CoA + Malonyl-[acyl-carrier protein] => Acetoacetyl-[acp]. Acetyl-CoA + Malonyl-[acyl-carrier protein] <=> Acetoacetyl-[acp] + CoA + CO2 (R10707, EC 2.3.1.180). Catalysed by 3-oxoacyl-[acyl-carrier-protein] synthase III: fabH (DM82_2062).

## Further reactions
- Hexadecanoic acid => Palmitoyl-CoA. ATP + Hexadecanoic acid + CoA <=> AMP + Palmitoyl-CoA + Diphosphate (R01280, EC 6.2.1.3). Catalysed by long-chain-fatty-acid---CoA ligase: DM82_1061, DM82_2181, DM82_253, DM82_2705, DM82_6355.
- Acyl-[acyl-carrier protein] + Malonyl-[acyl-carrier protein] => 3-Oxoacyl-[acyl-carrier protein]. Acyl-[acyl-carrier protein] + Malonyl-[acyl-carrier protein] <=> 3-Oxoacyl-[acyl-carrier protein] + CO2 + Acyl-carrier protein (R02768, EC 2.3.1.179). Catalysed by 3-oxoacyl-[acyl-carrier-protein] synthase II: fabF, DM82_2183.
- 3-Oxoacyl-[acyl-carrier protein] <=> (3R)-3-Hydroxyacyl-[acyl-carrier protein]. (3R)-3-Hydroxyacyl-[acyl-carrier protein] + NADP+ <=> 3-Oxoacyl-[acyl-carrier protein] + NADPH + H+ (R02767, EC 1.1.1.100). Catalysed by 3-oxoacyl-[acyl-carrier protein] reductase: DM82_1683, fabG, DM82_449, DM82_5039, DM82_5433, DM82_576, DM82_6335.
- (3R)-3-Hydroxyacyl-[acyl-carrier protein] <=> trans-2,3-Dehydroacyl-[acyl-carrier protein]. (3R)-3-Hydroxyacyl-[acyl-carrier protein] <=> trans-2,3-Dehydroacyl-[acyl-carrier protein] + H2O (R10208, EC 4.2.1.59). Catalysed by 3-hydroxyacyl-[acyl-carrier-protein] dehydratase: fabZ.
- trans-2,3-Dehydroacyl-[acyl-carrier protein] <=> Acyl-[acyl-carrier protein]. Acyl-[acyl-carrier protein] + NAD+ <=> trans-2,3-Dehydroacyl-[acyl-carrier protein] + NADH + H+ (R01403, EC 1.3.1.9). Catalysed by enoyl-[acyl-carrier protein] reductase I: DM82_1793, DM82_4814; enoyl-[acyl-carrier protein] reductase / trans-2-enoyl-CoA reductase (NAD+): DM82_919.
- trans-2,3-Dehydroacyl-[acyl-carrier protein] <=> Acyl-[acyl-carrier protein]. Acyl-[acyl-carrier protein] + NADP+ <=> trans-2,3-Dehydroacyl-[acyl-carrier protein] + NADPH + H+ (R01404, EC 1.3.1.10). Catalysed by enoyl-[acyl-carrier protein] reductase I: DM82_1793, DM82_4814.
- Hexadecanoyl-[acp] + Malonyl-[acyl-carrier protein] => 3-Oxostearoyl-[acp]. Hexadecanoyl-[acp] + Malonyl-[acyl-carrier protein] <=> 3-Oxostearoyl-[acp] + Acyl-carrier protein + CO2 (R07762, EC 2.3.1.179). Catalysed by 3-oxoacyl-[acyl-carrier-protein] synthase II: fabF, DM82_2183.
- 3-Oxostearoyl-[acp] <=> (3R)-3-Hydroxyoctadecanoyl-[acyl-carrier protein]. 3-Oxostearoyl-[acp] + NADPH + H+ <=> (3R)-3-Hydroxyoctadecanoyl-[acyl-carrier protein] + NADP+ (R07763, EC 1.1.1.100). Catalysed by 3-oxoacyl-[acyl-carrier protein] reductase: DM82_1683, fabG, DM82_449, DM82_5039, DM82_5433, DM82_576, DM82_6335.
- (3R)-3-Hydroxyoctadecanoyl-[acyl-carrier protein] <=> (2E)-Octadecenoyl-[acp]. (3R)-3-Hydroxyoctadecanoyl-[acyl-carrier protein] <=> (2E)-Octadecenoyl-[acp] + H2O (R07764, EC 2.3.1.-, 4.2.1.-). Catalysed by 3-hydroxyacyl-[acyl-carrier-protein] dehydratase: fabZ.
- (2E)-Octadecenoyl-[acp] <=> Octadecanoyl-[acyl-carrier protein]. (2E)-Octadecenoyl-[acp] + NADH + H+ <=> Octadecanoyl-[acyl-carrier protein] + NAD+ (R07765, EC 1.3.1.9). Catalysed by enoyl-[acyl-carrier protein] reductase I: DM82_1793, DM82_4814.
- Long-chain fatty acid => Long-chain acyl-CoA. ATP + Long-chain fatty acid + CoA <=> AMP + Diphosphate + Long-chain acyl-CoA (R00390, EC 6.2.1.3). Catalysed by long-chain-fatty-acid---CoA ligase: DM82_1061, DM82_2181, DM82_253, DM82_2705, DM82_6355.

## Compounds on the reference map, across all species
Acetyl-CoA; Malonyl-CoA; Palmitoyl-CoA; Acyl-[acyl-carrier protein]; Acyl-carrier protein; Hexadecanoic acid; Malonate; Long-chain fatty acid; 3-Oxoacyl-[acyl-carrier protein]; trans-2,3-Dehydroacyl-[acyl-carrier protein]; (9Z)-Octadecenoic acid; Oleoyl-[acyl-carrier protein]; Malonyl-[acyl-carrier protein]; (3R)-3-Hydroxyacyl-[acyl-carrier protein]; Octadecanoic acid; Decanoic acid; Dodecanoic acid; Long-chain acyl-CoA; Acetyl-[acyl-carrier protein]; Octadecanoyl-[acyl-carrier protein]; cis-Dec-3-enoyl-[acp]; But-2-enoyl-[acyl-carrier protein]; (3R)-3-Hydroxybutanoyl-[acyl-carrier protein]; (3R)-3-Hydroxydecanoyl-[acyl-carrier protein]; (3R)-3-Hydroxyoctanoyl-[acyl-carrier protein]; (3R)-3-Hydroxypalmitoyl-[acyl-carrier protein]; (3R)-3-Hydroxytetradecanoyl-[acyl-carrier protein]; Dodecanoyl-[acyl-carrier protein]; Acetoacetyl-[acp]; Butyryl-[acp]; 3-Oxohexanoyl-[acp]; (3R)-3-Hydroxyhexanoyl-[acyl-carrier protein]; trans-Hex-2-enoyl-[acp]; Hexanoyl-[acp]; 3-Oxooctanoyl-[acp]; trans-Oct-2-enoyl-[acp]; Octanoyl-[acp]; 3-Oxodecanoyl-[acp]; trans-Dec-2-enoyl-[acp]; Decanoyl-[acp]; 3-Oxododecanoyl-[acp]; (3R)-3-Hydroxydodecanoyl-[acyl-carrier protein]; trans-Dodec-2-enoyl-[acp]; 3-Oxotetradecanoyl-[acp]; trans-Tetradec-2-enoyl-[acp]; Tetradecanoyl-[acp]; 3-Oxohexadecanoyl-[acp]; trans-Hexadec-2-enoyl-[acp]; Hexadecanoyl-[acp]; Octanoic acid; Tetradecanoic acid; (9Z)-Hexadecenoic acid; 3-Oxostearoyl-[acp]; (3R)-3-Hydroxyoctadecanoyl-[acyl-carrier protein]; (2E)-Octadecenoyl-[acp]; Hexadecenoyl-[acyl-carrier protein]; Long-chain acyl-[acyl-carrier protein]; n-7 Unsaturated acyl-[acyl-carrier protein]

## Modules complete in this genome
- beta-Oxidation, acyl-CoA synthesis (M00086)
- Fatty acid biosynthesis, initiation (M00082)
- Fatty acid biosynthesis, elongation (M00083)

## Related pathways
- Citrate cycle (TCA cycle); Fatty acid degradation; Mycolic acid biosynthesis; beta-Alanine metabolism; Glycerolipid metabolism; Glycerophospholipid metabolism; Pyruvate metabolism; Lipoic acid metabolism
